Pathway: Pentose phosphate pathway - Baumannia cicadellinicola Hc (Homalodisca coagulata)
KEGG pathway bci00030
Organism: Baumannia cicadellinicola Hc (Homalodisca coagulata) (Prokaryotes > Bacteria > other Gammaproteobacteria > Palibaumannia)
Genes are placed on KEGG's reference pathway by orthology. The organism may not use every step.
Class: Metabolism > Carbohydrate metabolism

The pentose phosphate pathway is a process of glucose turnover that produces NADPH as reducing equivalents and pentoses as essential parts of nucleotides. There are two different phases in the pathway. One is irreversible oxidative phase in which glucose-6P is converted to ribulose-5P by oxidative decarboxylation, and NADPH is generated. The other is reversible non-oxidative phase in which phosphorylated sugars are interconverted to generate xylulose-5P, ribulose-5P, and ribose-5P. Phosphoribosyl pyrophosphate (PRPP) formed from ribose-5P is an activated compound used in the biosynthesis of histidine and purine/pyrimidine nucleotides. This pathway map also shows the Entner-Doudoroff pathway where 6-P-gluconate is dehydrated and then cleaved into pyruvate and glyceraldehyde-3P.

Pentose phosphate pathway (Pentose phosphate cycle) (module M00004, complete in this genome)
1) beta-D-Glucose 6-phosphate => D-Glucono-1,5-lactone 6-phosphate. beta-D-Glucose 6-phosphate + NADP+ <=> D-Glucono-1,5-lactone 6-phosphate + NADPH + H+ (R02736, EC 1.1.1.363, 1.1.1.49). Catalysed by glucose-6-phosphate 1-dehydrogenase: zwf (BCI_0309). Alternatively: beta-D-Glucose 6-phosphate + NAD+ <=> D-Glucono-1,5-lactone 6-phosphate + NADH + H+ (R10907, EC 1.1.1.363). Catalysed by glucose-6-phosphate 1-dehydrogenase: zwf.
2) D-Glucono-1,5-lactone 6-phosphate => 6-Phospho-D-gluconate. D-Glucono-1,5-lactone 6-phosphate + H2O <=> 6-Phospho-D-gluconate (R02035, EC 3.1.1.31). Catalysed by 6-phosphogluconolactonase: pgl (BCI_0244).
3) 6-Phospho-D-gluconate => D-Ribulose 5-phosphate. 6-Phospho-D-gluconate + NADP+ <=> D-Ribulose 5-phosphate + CO2 + NADPH + H+ (R01528, EC 1.1.1.44). Catalysed by 6-phosphogluconate dehydrogenase: gnd (BCI_0397). Alternatively: 6-Phospho-D-gluconate + NAD+ <=> D-Ribulose 5-phosphate + CO2 + NADH + H+ (R10221, EC 1.1.1.343). Catalysed by 6-phosphogluconate dehydrogenase: gnd.
4) D-Ribulose 5-phosphate <=> D-Xylulose 5-phosphate (R01529, EC 5.1.3.1). Catalysed by ribulose-phosphate 3-epimerase: rpe (BCI_0022).
5) From the product of step 3: D-Ribulose 5-phosphate <=> D-Ribose 5-phosphate. D-Ribose 5-phosphate <=> D-Ribulose 5-phosphate (R01056, EC 5.3.1.6). Catalysed by ribose 5-phosphate isomerase A: rpiA (BCI_0647).
6) D-Ribose 5-phosphate + D-Xylulose 5-phosphate <=> Sedoheptulose 7-phosphate + D-Glyceraldehyde 3-phosphate. Sedoheptulose 7-phosphate + D-Glyceraldehyde 3-phosphate <=> D-Ribose 5-phosphate + D-Xylulose 5-phosphate (R01641, EC 2.2.1.1). Catalysed by transketolase: tktA (BCI_0075).
7) Sedoheptulose 7-phosphate + D-Glyceraldehyde 3-phosphate <=> D-Erythrose 4-phosphate + D-Fructose 6-phosphate (R08575, EC 2.2.1.2). Catalysed by transaldolase: talB (BCI_0076).
8) D-Erythrose 4-phosphate + D-Xylulose 5-phosphate <=> D-Fructose 6-phosphate + D-Glyceraldehyde 3-phosphate. D-Fructose 6-phosphate + D-Glyceraldehyde 3-phosphate <=> D-Erythrose 4-phosphate + D-Xylulose 5-phosphate (R01067, EC 2.2.1.1). Catalysed by transketolase: tktA.
9) D-Fructose 6-phosphate <=> alpha-D-Glucose 6-phosphate. alpha-D-Glucose 6-phosphate <=> D-Fructose 6-phosphate (R13199, EC 5.3.1.9). Catalysed by glucose-6-phosphate isomerase: pgi (BCI_0012).
10) alpha-D-Glucose 6-phosphate <=> beta-D-Glucose 6-phosphate (R02739, EC 5.3.1.9). Catalysed by glucose-6-phosphate isomerase: pgi.

Formaldehyde assimilation, ribulose monophosphate pathway (module M00345, partly present)
1) D-Ribulose 5-phosphate + Formaldehyde <=> D-arabino-Hex-3-ulose 6-phosphate. Reaction R05338. No gene is listed for this step.
2) D-arabino-Hex-3-ulose 6-phosphate <=> D-Fructose 6-phosphate. Reaction R05339. No gene is listed for this step.
3) D-Fructose 6-phosphate => D-Fructose 1,6-bisphosphate. ATP + D-Fructose 6-phosphate <=> ADP + D-Fructose 1,6-bisphosphate (R00756, EC 2.7.1.11). Catalysed by 6-phosphofructokinase 1: pfkA (BCI_0171).
4) D-Fructose 1,6-bisphosphate <=> D-Glyceraldehyde 3-phosphate. D-Fructose 1,6-bisphosphate <=> Glycerone phosphate + D-Glyceraldehyde 3-phosphate (R01068, EC 4.1.2.13). Catalysed by fructose-bisphosphate aldolase, class II: fbaA (BCI_0646).

Further reactions
D-Ribose 5-phosphate <=> 5-Phospho-alpha-D-ribose 1-diphosphate. ATP + D-Ribose 5-phosphate <=> AMP + 5-Phospho-alpha-D-ribose 1-diphosphate (R01049, EC 2.7.6.1). Catalysed by ribose-phosphate pyrophosphokinase: prsA (BCI_0293).
alpha-D-Glucose 6-phosphate <=> beta-D-Fructose 6-phosphate (R02740, EC 5.3.1.9). Catalysed by glucose-6-phosphate isomerase: pgi.

Modules complete in this genome
Pentose phosphate pathway (Pentose phosphate cycle) (M00004)
PRPP biosynthesis, ribose-5P => PRPP (M00005)
Pentose phosphate pathway, oxidative phase, glucose-6P => ribulose-5P (M00006)
Pentose phosphate pathway, non-oxidative phase, fructose-6P => ribose-5P (M00007)
